CDP-diacylglycerol biosynthesis in Vibrio toranzoniae

Class: Phospholipid metabolism. Proteins placed by automatic annotation (unreviewed entries).

Sub-pathway: CDP-diacylglycerol from sn-glycerol 3-phosphate
Step 1 of 3: glycerol-3-phosphate 1-O-acyltransferase (EC 2.3.1.15). Genes: plsB (APQ14_12830, A0A109D6Y1)
  sn-glycerol 3-phosphate + an acyl-CoA = a 1-acyl-sn-glycero-3-phosphate + CoA [RHEA:15325]
Step 2 of 3: 1-acylglycerol-3-phosphate O-acyltransferase (EC 2.3.1.51). Genes: APQ14_11620 (A0A109D734), APQ14_10345 (A0A109D7U5)
  a 1-acyl-sn-glycero-3-phosphate + an acyl-CoA = a 1,2-diacyl-sn-glycero-3-phosphate + CoA [RHEA:19709]
Step 3 of 3: phosphatidate cytidylyltransferase (EC 2.7.7.41). Genes: APQ14_09190 (A0A109D888)
  a 1,2-diacyl-sn-glycero-3-phosphate + CTP + H(+) = a CDP-1,2-diacyl-sn-glycerol + diphosphate [RHEA:16229]
